Peptidoglycan biosynthesis in Desulfurobacterium indicum

Class: Cell wall biogenesis. Proteins placed by automatic annotation (unreviewed entries).

Member: D-alanine--D-alanine ligase (EC 6.3.2.4). Genes: ddl (BLW93_01950, A0A1R1MMR2)
  2 D-alanine + ATP = D-alanyl-D-alanine + ADP + phosphate + H(+) [RHEA:11224]
Member: UDP-N-acetylmuramate dehydrogenase (EC 1.3.1.98). Genes: murB (BLW93_01020, A0A1R1MN84)
  UDP-N-acetyl-alpha-D-muramate + NADP(+) = UDP-N-acetyl-3-O-(1-carboxyvinyl)-alpha-D-glucosamine + NADPH + H(+) [RHEA:12248]
Member: glutamate racemase (EC 5.1.1.3). Genes: murI (BLW93_07225, A0A1R1MJS9)
  L-glutamate = D-glutamate [RHEA:12813]
Member: UDP-N-acetylmuramoyl-L-alanine--D-glutamate ligase (EC 6.3.2.9). Genes: murD (BLW93_01200, A0A1R1MN69)
  UDP-N-acetyl-alpha-D-muramoyl-L-alanine + D-glutamate + ATP = UDP-N-acetyl-alpha-D-muramoyl-L-alanyl-D-glutamate + ADP + phosphate + H(+) [RHEA:16429]
Member: UDP-N-acetylglucosamine 1-carboxyvinyltransferase (EC 2.5.1.7). Genes: murA (BLW93_00605, A0A1R1MNR0)
  phosphoenolpyruvate + UDP-N-acetyl-alpha-D-glucosamine = UDP-N-acetyl-3-O-(1-carboxyvinyl)-alpha-D-glucosamine + phosphate [RHEA:18681]
Member: UDP-N-acetylmuramate--L-alanine ligase (EC 6.3.2.8). Genes: murC (BLW93_07650, A0A1R1MJN0)
  UDP-N-acetyl-alpha-D-muramate + L-alanine + ATP = UDP-N-acetyl-alpha-D-muramoyl-L-alanine + ADP + phosphate + H(+) [RHEA:23372]
Member: UDP-N-acetylmuramoyl-L-alanyl-D-glutamate--2,6-diaminopimelate ligase (EC 6.3.2.13). Genes: murE (BLW93_01940, A0A1R1MMW6)
  UDP-N-acetyl-alpha-D-muramoyl-L-alanyl-D-glutamate + meso-2,6-diaminopimelate + ATP = UDP-N-acetyl-alpha-D-muramoyl-L-alanyl-gamma-D-glutamyl-meso-2,6-diaminopimelate + ADP + phosphate + H(+) [RHEA:23676]
Member: UDP-N-acetylmuramoyl-tripeptide--D-alanyl-D-alanine ligase (EC 6.3.2.10). Genes: murF (BLW93_01945, A0A1R1MN39)
  D-alanyl-D-alanine + UDP-N-acetyl-alpha-D-muramoyl-L-alanyl-gamma-D-glutamyl-meso-2,6-diaminopimelate + ATP = UDP-N-acetyl-alpha-D-muramoyl-L-alanyl-gamma-D-glutamyl-meso-2,6-diaminopimeloyl-D-alanyl-D-alanine + ADP + phosphate + H(+) [RHEA:28374]
Member: phospho-N-acetylmuramoyl-pentapeptide-transferase (EC 2.7.8.13). Genes: mraY (BLW93_05230, A0A1R1MKY0)
  UDP-N-acetyl-alpha-D-muramoyl-L-alanyl-gamma-D-glutamyl-meso-2,6-diaminopimeloyl-D-alanyl-D-alanine + di-trans,octa-cis-undecaprenyl phosphate = di-trans,octa-cis-undecaprenyl diphospho-N-acetyl-alpha-D-muramoyl-L-alanyl-D-glutamyl-meso-2,6-diaminopimeloyl-D-alanyl-D-alanine + UMP [RHEA:28386]
Member: undecaprenyldiphospho-muramoylpentapeptide beta-N-acetylglucosaminyltransferase (EC 2.4.1.227). Genes: murG (BLW93_01210, A0A1R1MMY5)
  di-trans,octa-cis-undecaprenyl diphospho-N-acetyl-alpha-D-muramoyl-L-alanyl-D-glutamyl-meso-2,6-diaminopimeloyl-D-alanyl-D-alanine + UDP-N-acetyl-alpha-D-glucosamine = di-trans,octa-cis-undecaprenyl diphospho-[N-acetyl-alpha-D-glucosaminyl-(1->4)]-N-acetyl-alpha-D-muramoyl-L-alanyl-D-glutamyl-meso-2,6-diaminopimeloyl-D-alanyl-D-alanine + UDP + H(+) [RHEA:31227]
Other members. Genes: BLW93_03970 (A0A1R1MLT2), murJ (BLW93_03110, A0A1R1MM67)
